Organism: Homo sapiens

Predicted complexes listed under this subunit:
[this subunit], CYBC1 [hu.MAP3]
FAM20B, [this subunit] [hu.MAP2]

Subunit: P2RX4